One subsystem of EMBL GEMs Deinococcus wulumuqiensis R13, a genome-scale metabolic model of Deinococcus wulumuqiensis R13: 4 reactions and 5 genes.
The model file names no subsystems; reactions are grouped by the subsystem or pathway that their identifiers have in BiGG, VMH, KEGG or MetaCyc, so a group may be only a fragment of its pathway.

1. Hydroxyacylglutathione hydrolase, EC 3.1.2.6
   H2O + (R)-S-Lactoylglutathione => Reduced glutathione + H+ + D-Lactate  (cytosol)
   Genes: WP_017870737.1 or WP_017871289.1

2. Methylglyoxal synthase, EC 4.2.3.3
   Dihydroxyacetone phosphate => Methylglyoxal + Phosphate  (cytosol)
   Genes: WP_017869128.1 (can also be spontaneous)

3. Aldose reductase (methylglyoxal), EC 1.1.1.-
   H+ + Methylglyoxal + NADPH => Acetol + NADP+  (cytosol)
   Genes: WP_017870612.1 or WP_017872064.1

4. D-Lactaldehyde:NAD+ 1-oxidoreductase, EC 1.1.1.79
   H+ + Methylglyoxal + NADH => D-Lactaldehyde + NAD+  (cytosol)

Subsystem: Methylglyoxal Metabolism